Vesicle trafficking > Golgi-ER retrograde trafficking > vesicle tethering > DSL1 tethering complex > component MIP3
Lupinus albus, MapMan bin assignment (PLAZA 5.0)

Identifier: 22.2.3.2.4
Parent bin: Vesicle trafficking > Golgi-ER retrograde trafficking > vesicle tethering > DSL1 tethering complex

Genes assigned to this bin (1):
- Lalb_Chr24g0400131
